A KEGG organism pathway
Organism: Nocardioides euryhalodurans (Prokaryotes > Bacteria > Actinomycetota > Nocardioides)
Derived from the reference map by orthology, which does not show that the pathway is active here.

## Genes
- rpoB (EXE57_09075): DNA-directed RNA polymerase subunit beta [K03043; EC 2.7.7.6]
- EXE57_09070: DNA-directed RNA polymerase subunit beta' [K03046; EC 2.7.7.6]
- EXE57_15710: DNA-directed RNA polymerase subunit alpha [K03040; EC 2.7.7.6]
- EXE57_02935: DNA-directed RNA polymerase subunit omega [K03060; EC 2.7.7.6]

This pathway is RNA polymerase - Nocardioides euryhalodurans.
KEGG pathway noy03020
Class: Genetic Information Processing > Transcription
